MapMan bin: Vesicle trafficking > Golgi-ER retrograde trafficking > protein cargo receptor activities
Species: Asparagus officinalis
Database: MapMan bin assignment (PLAZA 5.0)
Identifier: 22.2.2
Parent bin: Vesicle trafficking > Golgi-ER retrograde trafficking
Child terms with annotated genes: Vesicle trafficking > Golgi-ER retrograde trafficking > protein cargo receptor activities > cargo receptor (ERV-A) (4); Vesicle trafficking > Golgi-ER retrograde trafficking > protein cargo receptor activities > cargo receptor (PDI-C) (1); Vesicle trafficking > Golgi-ER retrograde trafficking > protein cargo receptor activities > membrane protein cargo receptor (RER1) (5)

Vesicle trafficking > Golgi-ER retrograde trafficking > protein cargo receptor activities > cargo receptor (ERV-A) (4):
evm.TU.AsparagusV1_01.3047.V1.1, evm.TU.AsparagusV1_02.1306.V1.1, evm.TU.AsparagusV1_03.191.V1.1, evm.TU.AsparagusV1_Unassigned.1106.V1.1

Vesicle trafficking > Golgi-ER retrograde trafficking > protein cargo receptor activities > cargo receptor (PDI-C) (1):
- evm.TU.AsparagusV1_06.225.V1.1

Vesicle trafficking > Golgi-ER retrograde trafficking > protein cargo receptor activities > membrane protein cargo receptor (RER1) (5):
- evm.TU.AsparagusV1_01.137.V1.1
- evm.TU.AsparagusV1_01.2709.V1.1
- evm.TU.AsparagusV1_01.3610.V1.1
- evm.TU.AsparagusV1_05.3227.V1.1
- evm.TU.AsparagusV1_06.643.V1.1
